Focal adhesion - Sturnus vulgaris (common starling)
KEGG pathway svg04510
Organism: Sturnus vulgaris (common starling) (Eukaryotes > Animals > Birds > Passeriformes)
The steps and any description are KEGG's general ones. This genome's genes are matched to them by orthology.
Class: Cellular Processes > Cellular community - eukaryotes

## Interactions and regulation (reference wiring, genes placed by orthology)
* Key: -> activation, -| inhibition, => induced expression, =| repressed expression, --- binding, -+- dissociation, ..> indirect effect, -/- lost interaction, ... state change.
* VWF group (VWF, THBS1, THBS2, THBS4, COMP, THBS3, LAMC1, LAMB1, LAMA1, LAMA2, FN1, COL1A2, COL1A1, COL2A1, COL4A3, COL4A4, COL4A2, COL4A1, COL4A6, COL4A5, COL6A6, COL6A3, COL6A1, COL6A2, COL9A1, COL9A3, COL9A2, LAMA3, LAMA5, LAMA4, LAMB2, LAMB3, LAMB4, LAMC2, LAMC3, CHAD, RELN, SPP1, VTN, TNC, TNR, IBSP, 106850894 [LAMB2], 106852196 [TN]) -> the complex of ITGB1 group (ITGB1, ITGB3, ITGB4, ITGB5, ITGB6, ITGB8) + ITGA2B group (ITGA2B, ITGA1, ITGA2, ITGA3, ITGA4, ITGA6, ITGAV, ITGA8, ITGA9, ITGA10, ITGA11)
* FLNB --- the complex of ITGB1 group + ITGA2B group
* ZYX --- ACTN1/ACTN4; ACTB/ACTG1/106861064 [ACTB_G1]
* ACTN1/ACTN4 --- the complex of ITGB1 group + ITGA2B group
* EMP2 --- ITGB1 group
* ITGB1 group --- CAV1/CAV2/CAV3; PRKCA/PRKCB
* ITGB1 group -> SRC; PTK2
* CAV1/CAV2/CAV3 -> FYN
* FYN -> SHC1 group (SHC1, SHC2, SHC3, SHC4) (phosphorylation)
* SHC1 group -> GRB2
* GRB2 -> SOS2/SOS1
* SOS2/SOS1 -> HRAS
* HRAS -> PIK3CB group (PIK3CB, PIK3CA, PIK3CD, PIK3R3, PIK3R1, PIK3R2); RAF1
* PIK3CB group is linked to ILK, PDPK1, AKT1/AKT3 and VAV2/VAV3 via Phosphatidylinositol-3,4,5-trisphosphate
* PDPK1 phosphorylates AKT1/AKT3
* AKT1/AKT3 -| GSK3B (phosphorylation)
* GSK3B -| CTNNB1 (phosphorylation)
* CTNNB1 => CCND1/CCND2/CCND3
* ILK --- PXN
* ILK phosphorylates AKT1/AKT3
* PXN --- the complex of ITGB1 group + ITGA2B group; VCL; PARVB/PARVG/PARVA
* PXN ..> ACTB/ACTG1/106861064 [ACTB_G1]
* PARVB/PARVG/PARVA --- the complex of ITGB1 group + ITGA2B group; ILK; ACTB/ACTG1/106861064 [ACTB_G1]
* VCL --- ACTN1/ACTN4; TLN1/TLN2; ACTB/ACTG1/106861064 [ACTB_G1]
* TLN1/TLN2 --- the complex of ITGB1 group + ITGA2B group
* VAV2/VAV3 -> RAC1/RAC2/RAC3
* RAC1/RAC2/RAC3 -> PAK1 group (PAK1, PAK2, PAK4, PAK5, PAK6, 106853775 [PAK3], 106856297 [PAK3])
* RAC1/RAC2/RAC3 ..> MAPK8/MAPK10/MAPK9 (phosphorylation)
* RAC1/RAC2/RAC3 -> ACTB/ACTG1/106861064 [ACTB_G1] (indirect effect)
* PAK1 group phosphorylates RAF1 and MAP2K1
* PAK1 group -| MYLK4/MYLK3/106858282 [MYLK] (phosphorylation)
* MYLK4/MYLK3/106858282 [MYLK] -> MYL2 group (MYL2, MYL9, MYL10, 106850148 [MYL12], 106850149 [MYL12]) (phosphorylation)
* MYL2 group -> ACTB/ACTG1/106861064 [ACTB_G1]
* RAF1 phosphorylates MAP2K1
* MAP2K1 phosphorylates MAPK1
* MAPK1 phosphorylates BCL2
* MAPK8/MAPK10/MAPK9 phosphorylates JUN
* JUN => CCND1/CCND2/CCND3
* PRKCA/PRKCB -> PTK2 (phosphorylation)
* PTK2 -> PIK3CB group; GRB2
* PTK2 phosphorylates SRC, RASGRF1 and BCAR1
* PTK2 -> SHC1 group; PXN (phosphorylation)
* PTK2 ..> CAPN2
* RASGRF1 -> RHOA
* RHOA -> ROCK1/ROCK2; PIP5K1B/PIP5K1C/PIP5K1A
* ROCK1/ROCK2 phosphorylates MYL2 group
* ROCK1/ROCK2 -| PPP1CC group (PPP1CC, PPP1CB, PPP1CA, PPP1R12A, PPP1R12B) (phosphorylation)
* PPP1CC group -| MYL2 group (dephosphorylation)
* PIP5K1B/PIP5K1C/PIP5K1A is linked to VCL and ACTB/ACTG1/106861064 [ACTB_G1] via 1-Phosphatidyl-D-myo-inositol 4,5-bisphosphate
* SRC phosphorylates ARHGAP35/ARHGAP5
* ARHGAP35/ARHGAP5 -| RHOA
* CAPN2 -| TLN1/TLN2
* BCAR1 -> CRK/CRKL
* CRK/CRKL -> DOCK1; RAPGEF1; PXN
* RAPGEF1 -> RAP1A/RAP1B
* RAP1A/RAP1B -> MAPK8/MAPK10/MAPK9; BRAF
* BRAF phosphorylates MAP2K1
* DOCK1 -> RAC1/RAC2/RAC3
* PTEN -| PTK2 (dephosphorylation)
* PTEN -| Phosphatidylinositol-3,4,5-trisphosphate (dephosphorylation)
* Phosphatidylinositol-3,4,5-trisphosphate -> ILK; PDPK1; AKT1/AKT3
* CDC42 -> PAK1 group
* CDC42 -> ACTB/ACTG1/106861064 [ACTB_G1]; RAC1/RAC2/RAC3 (indirect effect)
* EGF group (EGF, PDGFA, PDGFB, VEGFA, PGF, VEGFD, VEGFC, PDGFC, PDGFD, IGF1, HGF) -> EGFR group (EGFR, PDGFRA, ERBB2, IGF1R, PDGFRB, FLT1, FLT4, KDR, MET, 106853713 [FLT1])
* EGFR group -> SHC1 group; PTK2; PIK3CB group
* EMP1 --- EGFR group

## Genes
* PIP5K1B (106849152): phosphatidylinositol 4-phosphate 5-kinase type-1 beta isoform X1 [K00889; EC 2.7.1.68]
* PIP5K1C (106857990): phosphatidylinositol 4-phosphate 5-kinase type-1 gamma-like isoform X1 [K00889; EC 2.7.1.68]
* PIP5K1A (106863783): phosphatidylinositol 4-phosphate 5-kinase type-1 alpha-like [K00889; EC 2.7.1.68]
* MYLK4 (106850809): myosin light chain kinase family member 4 [K00907; EC 2.7.11.18]
* MYLK3 (106856760): myosin light chain kinase 3 isoform X1 [K00907; EC 2.7.11.18]
* 106858282: myosin light chain kinase, smooth muscle-like isoform X1 [K00907; EC 2.7.11.18]
* PIK3CB (106849578): phosphatidylinositol 4,5-bisphosphate 3-kinase catalytic subunit beta isoform [K00922; EC 2.7.1.153]
* PIK3CA (106850308): phosphatidylinositol 4,5-bisphosphate 3-kinase catalytic subunit alpha isoform [K00922; EC 2.7.1.153]
* PIK3CD (106858869): phosphatidylinositol 4,5-bisphosphate 3-kinase catalytic subunit delta isoform isoform X1 [K00922; EC 2.7.1.153]
* PTEN (106856712): phosphatidylinositol 3,4,5-trisphosphate 3-phosphatase and dual-specificity protein phosphatase PTEN [K01110; EC 3.1.3.16, 3.1.3.48, 3.1.3.67]
* CTNNB1 (106854465): catenin beta-1 [K02105]
* BCL2 (106850823): apoptosis regulator Bcl-2 [K02161]
* PIK3R3 (106850601): phosphatidylinositol 3-kinase regulatory subunit gamma isoform X1 [K02649]
* PIK3R1 (106856206): phosphatidylinositol 3-kinase regulatory subunit alpha isoform X1 [K02649]
* PIK3R2 (106857134): phosphatidylinositol 3-kinase regulatory subunit beta [K02649]
* PRKCA (106856952): protein kinase C alpha type [K02677; EC 2.7.11.13]
* HRAS (106851547): GTPase HRas [K02833]
* GSK3B (106860831): glycogen synthase kinase-3 beta isoform X1 [K03083; EC 2.7.11.26]
* SOS2 (106858940): son of sevenless [K03099]
* SOS1 (106862253): son of sevenless [K03099]
* CAPN2 (106853912): calpain-2 catalytic subunit isoform X1 [K03853; EC 3.4.22.53]
* VWF (106855918): von Willebrand factor [K03900]
* RASGRF1 (106860116): Ras-specific guanine nucleotide-releasing factor 1 [K04349]
* RAP1A (106863035): Ras-related protein Rap-1A [K04353]
* EGF (106854429): epidermal growth factor [K04357]
* PDGFA (106849274): platelet-derived growth factor subunit A [K04359]
* EGFR (106860008): epidermal growth factor receptor [K04361; EC 2.7.10.1]
* PDGFRA (106851489): platelet-derived growth factor receptor alpha [K04363; EC 2.7.10.1]
* GRB2 (106854311): growth factor receptor-bound protein 2 [K04364]
* BRAF (106849383): serine/threonine-protein kinase B-raf isoform X1 [K04365; EC 2.7.11.1]
* RAF1 (106849281): RAF proto-oncogene serine/threonine-protein kinase [K04366; EC 2.7.11.1]
* MAP2K1 (106852168): dual specificity mitogen-activated protein kinase kinase 1 [K04368; EC 2.7.12.2]
* MAPK1 (106864856): mitogen-activated protein kinase 1 [K04371; EC 2.7.11.24]
* RAC1 (106849088): ras-related C3 botulinum toxin substrate 1 isoform X1 [K04392]
* CDC42 (106856405): cell division control protein 42 homolog [K04393]
* PAK1 (106859841): serine/threonine-protein kinase PAK 1 [K04409; EC 2.7.11.1]
* PAK2 (106849666): serine/threonine-protein kinase PAK 2 [K04410; EC 2.7.11.1]
* CRK (106853379): C-crk adapter molecule crk [K04438]
* CRKL (106864944): C-crk adapter molecule crk [K04438]
* MAPK8 (106852620): mitogen-activated protein kinase 8 isoform X1 [K04440; EC 2.7.11.24]
* MAPK10 (106855713): mitogen-activated protein kinase 10 isoform X1 [K04440; EC 2.7.11.24]
* MAPK9 (106859575): mitogen-activated protein kinase 9 isoform X1 [K04440; EC 2.7.11.24]
* JUN (106849741): transcription factor AP-1 [K04448]
* AKT1 (106850505): RAC-alpha serine/threonine-protein kinase [K04456; EC 2.7.11.1]
* AKT3 (106854253): RAC-gamma serine/threonine-protein kinase isoform X1 [K04456; EC 2.7.11.1]
* CCND1 (106854769): G1/S-specific cyclin-D1 [K04503]
* RHOA (106849172): transforming protein RhoA [K04513]
* ROCK1 (106850162): rho-associated protein kinase 1 isoform X1 [K04514; EC 2.7.11.39]
* THBS2 (106852772): thrombospondin 2/3/4/5 [K04659]
* THBS4 (106856225): thrombospondin 2/3/4/5 [K04659]
* COMP (106859735): thrombospondin 2/3/4/5 [K04659]
* THBS3 (106861102): thrombospondin 2/3/4/5 [K04659]
* XIAP (106859213): E3 ubiquitin-protein ligase XIAP isoform X1 [K04725; EC 2.3.2.27]
* ERBB2 (106858712): receptor tyrosine-protein kinase erbB-2 [K05083; EC 2.7.10.1]
* IGF1R (106852146): insulin-like growth factor 1 receptor isoform X1 [K05087; EC 2.7.10.1]
* PDGFRB (106859573): platelet-derived growth factor receptor beta isoform X1 [K05089; EC 2.7.10.1]
* 106853713: vascular endothelial growth factor receptor kdr-like isoform X1 [K05096; EC 2.7.10.1]
* FLT1 (106855201): vascular endothelial growth factor receptor 1 isoform X1 [K05096; EC 2.7.10.1]
* FLT4 (106859585): vascular endothelial growth factor receptor 3 isoform X1 [K05097; EC 2.7.10.1]
* KDR (106851502): vascular endothelial growth factor receptor 2 [K05098; EC 2.7.10.1]
* MET (106862903): hepatocyte growth factor receptor isoform X1 [K05099; EC 2.7.10.1]
* VEGFA (106854268): vascular endothelial growth factor A [K05448]
* VEGFD (106852914): vascular endothelial growth factor C/D [K05449]
* VEGFC (106863231): vascular endothelial growth factor C/D [K05449]
* PDGFC (106857535): platelet derived growth factor C/D [K05450]
* PDGFD (106859378): platelet derived growth factor C/D [K05450]
* IGF1 (106853619): insulin-like growth factor 1 [K05459]
* HGF (106857395): hepatocyte growth factor [K05460]
* LAMC1 (106859449): laminin, gamma 1 [K05635]
* LAMB1 (106848821): laminin, beta 1 [K05636]
* LAMA1 (106850137): laminin, alpha 1/2 [K05637]
* LAMA2 (106851897): laminin, alpha 1/2 [K05637]
* ACTB (106849796): actin, cytoplasmic 1 [K05692]
* ACTG1 (106859911): actin, cytoplasmic 2 [K05692]
* 106861064: actin, cytoplasmic type 5 [K05692]
* ACTN1 (106849038): actinin alpha 1/4 [K05699]
* ACTN4 (106863923): actinin alpha 1/4 [K05699]
* VCL (106855304): vinculin [K05700]
* FYN (106854997): tyrosine-protein kinase Fyn isoform X1 [K05703; EC 2.7.10.2]
* SRC (106857764): proto-oncogene tyrosine-protein kinase Src [K05704; EC 2.7.10.2]
* FN1 (106856555): fibronectin isoform X1 [K05717]
* ITGB1 (106855573): integrin beta-1 [K05719]
* PTK2 (106862603): focal adhesion kinase 1 isoform X1 [K05725; EC 2.7.10.2]
* BCAR1 (106855836): breast cancer anti-estrogen resistance 1 [K05726]
* VAV2 (106851372): guanine nucleotide exchange factor VAV [K05730]
* VAV3 (106858603): guanine nucleotide exchange factor VAV [K05730]
* ARHGAP35 (106864385): glucocorticoid receptor DNA-binding factor 1 [K05732]
* 106853775: LOW QUALITY PROTEIN: serine/threonine-protein kinase PAK 3-like [K05733; EC 2.7.11.1]
* 106856297: serine/threonine-protein kinase PAK 3 [K05733; EC 2.7.11.1]
* PAK4 (106864058): serine/threonine-protein kinase PAK 4 [K05734; EC 2.7.11.1]
* PAK6 (106854763): serine/threonine-protein kinase PAK 6 [K05735; EC 2.7.11.1]
* PAK5 (106865171): serine/threonine-protein kinase PAK 7 [K05736; EC 2.7.11.1]
* PXN (106864898): paxillin [K05760]
* COL1A2 (106852793): collagen type I alpha [K06236]
* COL1A1 (106861174): collagen type I alpha [K06236]
* COL4A3 (106854139): collagen type IV alpha [K06237]
* COL4A4 (106854158): collagen type IV alpha [K06237]
* COL4A2 (106857266): collagen type IV alpha [K06237]
* COL4A1 (106857268): collagen type IV alpha [K06237]
* COL4A6 (106859357): collagen type IV alpha [K06237]
* COL4A5 (106859358): collagen type IV alpha [K06237]
* COL6A6 (106854488): collagen type VI alpha [K06238]
* COL6A3 (106856558): collagen type VI alpha [K06238]
* COL6A1 (106861484): collagen type VI alpha [K06238]
* COL6A2 (106861491): collagen type VI alpha [K06238]
* LAMA3 (106850176): laminin, alpha 3/5 [K06240]
* LAMA5 (106851688): laminin, alpha 3/5 [K06240]
* LAMA4 (106854994): laminin, alpha 4 [K06241]
* LAMB2 (106850272): laminin subunit beta-2-like [K06243]
* 106850894: laminin subunit beta-1-like [K06243]
* LAMB3 (106863040): laminin, beta 3 [K06244]
* LAMB4 (106848820): laminin, beta 4 [K06245]
* LAMC2 (106859451): laminin, gamma 2 [K06246]
* LAMC3 (106851399): laminin, gamma 3 [K06247]
* CHAD (106854331): chondroadherin [K06248]
* RELN (106848846): reelin [K06249; EC 3.4.21.-]
* SPP1 (106854825): secreted phosphoprotein 1 [K06250]
* VTN (106853427): vitronectin [K06251]
* TNC (106851302): tenascin [K06252]
* 106852196: tenascin [K06252]
* TNR (106852225): tenascin [K06252]
* IBSP (106854818): integrin binding sialoprotein [K06253]
* PPP1CC (106852439): serine\/threonine-protein phosphatase PP1-gamma catalytic subunit [K06269; EC 3.1.3.16]
* PPP1CB (106853806): serine\/threonine-protein phosphatase PP1-beta catalytic subunit isoform X1 [K06269; EC 3.1.3.16]
* PPP1CA (106854687): serine\/threonine-protein phosphatase PP1-alpha catalytic subunit [K06269; EC 3.1.3.16]
* PPP1R12A (106860690): protein phosphatase 1 regulatory subunit 12A [K06270]
* TLN1 (106852729): talin [K06271]
* TLN2 (106854933): talin [K06271]
* ILK (106861767): integrin-linked protein kinase [K06272; EC 2.7.11.1]
* ZYX (106857874): zyxin [K06273]
* PARVB (106855962): parvin [K06275]
* PARVG (106855971): parvin [K06275]
* PARVA (106856832): parvin [K06275]
* PDPK1 (106859269): 3-phosphoinositide-dependent protein kinase 1 isoform X1 [K06276; EC 2.7.11.1]
* RAPGEF1 (106851283): Rap guanine nucleotide exchange factor 1 [K06277]
* CAV1 (106863114): caveolin-1 [K06278]
* SHC1 (106863386): SHC-transforming protein 1 [K06279]
* ITGA2B (106858230): integrin alpha 2B [K06476]
* ITGA1 (106861364): integrin alpha 1 [K06480]
* ITGA2 (106861363): integrin alpha 2 [K06481]
* ITGA3 (106861170): integrin alpha 3 [K06482]
* ITGA4 (106855543): integrin alpha-4 [K06483]
* ITGA6 (106855475): integrin alpha-6 isoform X1 [K06485]
* ITGAV (106855922): integrin alpha-V [K06487]
* ITGB3 (106858266): integrin beta 3 [K06493]
* ITGB4 (106860981): integrin beta 4 [K06525]
* ITGA8 (106852788): integrin alpha-8 [K06584]
* ITGA9 (106853670): integrin alpha-9 [K06585]
* ITGA10 (106862333): integrin alpha 10 [K06586]
* ITGA11 (106860156): integrin alpha 11 [K06587]
* ITGB5 (106850460): integrin beta 5 [K06588]
* ITGB6 (106855905): integrin beta 6 [K06589]
* ITGB8 (106864738): integrin beta-8 [K06591]
* RAP1B (106855333): Ras-related protein Rap-1B [K07836]
* RAC2 (106858578): Ras-related C3 botulinum toxin substrate 2 [K07860]
* RAC3 (106859928): Ras-related C3 botulinum toxin substrate 3 [K07861]
* COL9A1 (106849566): collagen type IX alpha [K08131]
* COL9A3 (106851752): collagen type IX alpha [K08131]
* COL9A2 (106858783): collagen type IX alpha [K08131]
* CCND2 (106849378): G1/S-specific cyclin-D2 [K10151]
* CCND3 (106851012): G1/S-specific cyclin-D3 [K10152]
* MYL2 (106852413): myosin regulatory light chain 2, ventricular/cardiac muscle isoform [K10351]
* PPP1R12B (106851111): protein phosphatase 1 regulatory subunit 12B [K12329]
* MYL9 (106859199): myosin regulatory light polypeptide 9 [K12755]
* MYL10 (106860237): myosin regulatory light chain 10 [K12756]
* 106850148: myosin regulatory light chain 2, smooth muscle minor isoform isoform X1 [K12757]
* 106850149: myosin regulatory light chain 2, smooth muscle minor isoform isoform X1 [K12757]
* CAV2 (106863115): caveolin-2 [K12958]
* CAV3 (106850464): caveolin-3 [K12959]
* DOCK1 (106855167): dedicator of cytokinesis protein 1 [K13708]
* ARHGAP5 (106862243): Rho GTPase-activating protein 5 [K13709]
* BIRC2 (106859379): baculoviral IAP repeat-containing protein 2 [K16060]
* THBS1 (106849064): thrombospondin 1 [K16857]
* PGF (106861359): placenta growth factor [K16859]
* PDGFB (106858567): platelet-derived growth factor subunit B [K17386]
* ROCK2 (106865106): rho-associated protein kinase 2 isoform X1 [K17388; EC 2.7.11.39]
* SHC2 (106857053): SHC-transforming protein 2 [K17447]
* SHC3 (106848871): SHC-transforming protein 3 [K17448]
* SHC4 (106860078): SHC-transforming protein 4 [K17449]
* PRKCB (106859275): protein kinase C beta type isoform X1 [K19662; EC 2.7.11.13]
* COL2A1 (106863607): collagen type II alpha [K19719]
* EMP1 (106856938): epithelial membrane protein 1 [K26255]
* EMP2 (106864896): epithelial membrane protein 2 [K26256]
* FLNB (106861827): filamin-B [K27392]
